KDO(2)-lipid A biosynthesis in Photobacterium sanctipauli

Class: Glycolipid biosynthesis. Proteins placed by automatic annotation (unreviewed entries).

Sub-pathway: KDO(2)-lipid A from CMP-3-deoxy-D-manno-octulosonate and lipid IV(A)
Step 3 of 4: Kdo2-lipid IVA acyltransferase (EC 2.3.1.241). Genes: lpxL (C9I98_05890, A0A2T3NYZ6), lpxL (C9I98_05885, A0A2T3NZ19)
  an alpha-Kdo-(2->4)-alpha-Kdo-(2->6)-lipid IVA + a fatty acyl-[ACP] = an alpha-Kdo-(2->4)-alpha-Kdo-(2->6)-(acyl)-lipid IVA + holo-[ACP] [RHEA:69396]
Step 4 of 4: acyl-Kdo2-lipid IVA acyltransferase (EC 2.3.1.243). Genes: msbB (C9I98_12985, A0A2T3NST7)
  an alpha-Kdo-(2->4)-alpha-Kdo-(2->6)-(acyl)-lipid IVA + a fatty acyl-[ACP] = an alpha-Kdo-(2->4)-alpha-Kdo-(2->6)-lipid A + holo-[ACP] [RHEA:69400]

Not placed at a step:
Other members. Genes: acpP (C9I98_20685, A0A2T3NN91)
